Organism: Quercus lobata
Source: MapMan bin assignment (PLAZA 5.0)

Genes assigned to this bin (1):
- LOC115954528 (RNA-binding KH domain-containing protein)

MapMan bin: Protein biosynthesis > ribosome biogenesis > small ribosomal subunit (SSU) > SSU processome > pre-40S ribosomal subunit nuclear export > export factor (Dim2)
Identifier: 17.1.3.2.2.2
Parent bin: Protein biosynthesis > ribosome biogenesis > small ribosomal subunit (SSU) > SSU processome > pre-40S ribosomal subunit nuclear export
